Organism: Gimesia algae. Proteins placed by automatic annotation (unreviewed entries).

Other members. Genes: nasD (Pan161_05680, A0A517V7I2)

Pathway: nitrate reduction (assimilation) (nitrogen metabolism) in Gimesia algae.
